A KEGG organism pathway
Organism: Dermacentor silvarum (Eukaryotes > Animals > other Arthropods > Chelicerates)
Derived from the reference map by orthology, which does not show that the pathway is active here.

Reaction sequence 1:
(1) sn-Glycerol 3-phosphate => 1-Acyl-sn-glycerol 3-phosphate. sn-Glycerol 3-phosphate + Acyl-CoA <=> 1-Acyl-sn-glycerol 3-phosphate + CoA (R00851, EC 2.3.1.15). Catalysed by glycerol-3-phosphate O-acyltransferase 1/2: mino (119459240); glycerol-3-phosphate O-acyltransferase 3/4: Gpat4 (119460681).
(2) 1-Acyl-sn-glycerol 3-phosphate => Phosphatidate. Phosphatidate + CoA <=> 1-Acyl-sn-glycerol 3-phosphate + Acyl-CoA (R02241, EC 2.3.1.51). Catalysed by lysophosphatidate acyltransferase: 119435662; lysophospholipid acyltransferase 1/2: oys (119450351); lysophosphatidic acid acyltransferase / lysophosphatidylinositol acyltransferase: 119461422.
(3) Phosphatidate => 1,2-Diacyl-sn-glycerol. Phosphatidate + H2O <=> 1,2-Diacyl-sn-glycerol + Orthophosphate (R02239, EC 3.1.3.4). Catalysed by phospholipid phosphatase: 119431395, 119433060, 119433960, 119434561; phosphatidate phosphatase LPIN: Lpin (119458099).
(4) 1,2-Diacyl-sn-glycerol => Triacylglycerol. Triacylglycerol + CoA <=> 1,2-Diacyl-sn-glycerol + Acyl-CoA (R02251, EC 2.3.1.20). Catalysed by diacylglycerol O-acyltransferase 1: 119433330, mdy (119436275).

Reaction sequence 2:
(1) Triacylglycerol => 1,2-Diacyl-sn-glycerol. Triacylglycerol + H2O <=> 1,2-Diacyl-sn-glycerol + Fatty acid (R02250, EC 3.1.1.3). Catalysed by pancreatic triacylglycerol lipase: 119433100, 119433823, 119434879, 119436708, 119436710, 119463872, 119464217; pancreatic lipase-related protein 1: 119433876, 119434108, 119436259, 119452549; pancreatic lipase-related protein 2: 119434012; pancreatic lipase-related protein 3: 119436709.
(2) 1,2-Diacyl-sn-glycerol => 1-Acylglycerol. 1,2-Diacyl-sn-glycerol + H2O <=> 1-Acylglycerol + Fatty acid (R02687, EC 3.1.1.3). Catalysed by pancreatic triacylglycerol lipase: 119433100, 119433823, 119434879, 119436708, 119436710, 119463872, 119464217; pancreatic lipase-related protein 1: 119433876, 119434108, 119436259, 119452549; pancreatic lipase-related protein 2: 119434012; pancreatic lipase-related protein 3: 119436709.
(3) 1-Acylglycerol => Glycerol. 1-Acylglycerol + H2O <=> Glycerol + Fatty acid (R01351, EC 3.1.1.23). Catalysed by acylglycerol lipase: 119431419, 119465838, 119466444, 119466660; abhydrolase domain-containing protein 16A: 119436629.

Further reactions:
Glycerol => sn-Glycerol 3-phosphate. ATP + Glycerol <=> ADP + sn-Glycerol 3-phosphate (R00847, EC 2.7.1.30). Catalysed by glycerol kinase: Gk1 (119455617).
1-Acylglycerol => 1-Acyl-sn-glycerol 3-phosphate. ATP + 1-Acylglycerol <=> ADP + 1-Acyl-sn-glycerol 3-phosphate (R02757, EC 2.7.1.94). Catalysed by acylglycerol kinase: 119448708, 119450290.
1-Acylglycerol => 1,2-Diacyl-sn-glycerol. Acyl-CoA + 1-Acylglycerol <=> CoA + 1,2-Diacyl-sn-glycerol (R03755, EC 2.3.1.22). Catalysed by 2-acylglycerol O-acyltransferase 2: 119442289; DGAT1/2-independent enzyme synthesizing storage lipids: 119466084.
1,2-Diacyl-sn-glycerol => Phosphatidate. ATP + 1,2-Diacyl-sn-glycerol <=> ADP + Phosphatidate (R02240, EC 2.7.1.107). Catalysed by diacylglycerol kinase (ATP): Dgkepsilon (119441951), 119443125, Dgk (119456458), 119460815, rdgA (119463350).
Triacylglycerol => Fatty acid + 1,2-Diacyl-sn-glycerol. Glycerol + Fatty acid <=> Triacylglycerol (R01350, EC 3.1.1.34). Catalysed by lipoprotein lipase: 119434676.
1-Acylglycerol => 1,2-Diacyl-sn-glycerol. 2,3-Dehydroacyl-CoA + 1-Acylglycerol <=> CoA + 1,2-Diacyl-sn-glycerol (R03756, EC 2.3.1.22). Catalysed by 2-acylglycerol O-acyltransferase 2: 119442289; DGAT1/2-independent enzyme synthesizing storage lipids: 119466084.
Glycerone => Glycerone phosphate. ATP + Glycerone <=> ADP + Glycerone phosphate (R01011, EC 2.7.1.29). Catalysed by triose/dihydroxyacetone kinase / FAD-AMP lyase (cyclizing): 119464144.
Glycerol <=> D-Glyceraldehyde. Glycerol + NAD+ <=> D-Glyceraldehyde + NADH + H+ (R01036, EC 1.1.1.21). Catalysed by aldehyde reductase: 119436631, 119456092, 119465116.
D-Glyceraldehyde <=> D-Glycerate. D-Glyceraldehyde + NAD+ + H2O <=> D-Glycerate + NADH + H+ (R01752, EC 1.2.1.3). Catalysed by aldehyde dehydrogenase (NAD+): 119442476, 119442477, 119464424, 119465221; aldehyde dehydrogenase family 9 member A1: 119442151; aldehyde dehydrogenase family 7 member A1: Aldh7A1 (119446853).
D-Glycerate => 2-Phospho-D-glycerate. D-Glycerate + ATP <=> 2-Phospho-D-glycerate + ADP (R08572, EC 2.7.1.165). Catalysed by glycerate 2-kinase: 119461735.
Glycerol <=> D-Glyceraldehyde. Glycerol + NADP+ <=> D-Glyceraldehyde + NADPH + H+ (R01041, EC 1.1.1.2, 1.1.1.21). Catalysed by alcohol dehydrogenase (NADP+): 119458430; aldehyde reductase: 119436631, 119456092, 119465116.

The pathway described above: Glycerolipid metabolism - Dermacentor silvarum
KEGG pathway dsv00561
Class: Metabolism > Lipid metabolism

Modules complete in this genome:
Acylglycerol degradation (M00098)
Triacylglycerol biosynthesis (M00089)
